L-valine biosynthesis in Helicobacter mustelae 12198

Class: Amino-acid biosynthesis. Proteins placed by automatic annotation (unreviewed entries).

Sub-pathway: L-valine from pyruvate
Step 1 of 4: acetolactate synthase (EC 2.2.1.6). Genes: alsS (HMU11770, D3UIV7), ilvH (HMU11780, D3UIV8)
  2 pyruvate + H(+) = (2S)-2-acetolactate + CO2 [RHEA:25249]
Step 2 of 4: ketol-acid reductoisomerase (NADP(+)) (EC 1.1.1.86); ketol-acid reductoisomerase [NAD(P)(+)] (EC 1.1.1.383). Genes: ilvC (HMU11790, D3UIV9)
  (2R)-2,3-dihydroxy-3-methylbutanoate + NADP(+) = (2S)-2-acetolactate + NADPH + H(+) [RHEA:22068]
  (2R,3R)-2,3-dihydroxy-3-methylpentanoate + NADP(+) = (S)-2-ethyl-2-hydroxy-3-oxobutanoate + NADPH + H(+) [RHEA:13493]
Step 3 of 4: dihydroxy-acid dehydratase (EC 4.2.1.9). Genes: ilvD (HMU11760, D3UIV6)
  (2R,3R)-2,3-dihydroxy-3-methylpentanoate = (S)-3-methyl-2-oxopentanoate + H2O [RHEA:27694]
  (2R)-2,3-dihydroxy-3-methylbutanoate = 3-methyl-2-oxobutanoate + H2O [RHEA:24809]
Step 4 of 4: branched-chain-amino-acid transaminase (EC 2.6.1.42). Genes: ilvE (HMU13040, D3UJ83)
  L-valine + 2-oxoglutarate = 3-methyl-2-oxobutanoate + L-glutamate [RHEA:24813]
  L-isoleucine + 2-oxoglutarate = (S)-3-methyl-2-oxopentanoate + L-glutamate [RHEA:24801]
  L-leucine + 2-oxoglutarate = 4-methyl-2-oxopentanoate + L-glutamate [RHEA:18321]
